Organism: SAR86 cluster bacterium SAR86E. Proteins placed by automatic annotation (unreviewed entries).

Member: coproporphyrin ferrochelatase (EC 4.99.1.9). Genes: B273_0104 (K6GJR9)
  Fe-coproporphyrin III + 2 H(+) = coproporphyrin III + Fe(2+) [RHEA:49572]

Pathway: protoheme biosynthesis (porphyrin-containing compound metabolism) in SAR86 cluster bacterium SAR86E.
